Organism: Pacificimonas flava. Proteins placed by automatic annotation (unreviewed entries).

Sub-pathway: phosphatidylethanolamine from CDP-diacylglycerol
Step 2 of 2: phosphatidylserine decarboxylase (EC 4.1.1.65). Genes: psd (C725_2001, M2T7W0), psd (B5C34_13875, A0A219B7V2)
  a 1,2-diacyl-sn-glycero-3-phospho-L-serine + H(+) = a 1,2-diacyl-sn-glycero-3-phosphoethanolamine + CO2 [RHEA:20828]

Pathway: phosphatidylethanolamine biosynthesis (phospholipid metabolism) in Pacificimonas flava.
